Path2Models BMID000000140942: Reactions with no subsystem
Organism: Ostreococcus tauri
18 reactions and 31 genes.

- H(+) + thioredoxin + trioxidosulfanidosulfate(1-) + O-acetyl-L-serine zwitterion <-> thioredoxin disulfide + acetate + L-cysteine zwitterion + HSO(3)(-) in the intracellular. O3-acetyl-L-serine:thiosulfate 2-amino-2-carboxyethyltransferase (reducing, L-cysteine-forming) (EC 2.5.1.47, 2.5.1.49, 4.2.99.8), encoded by OT_ostta06g04570 [Ot06g04880] or OT_ostta12g03060 [Ot12g03090] or OT_ostta15g00830 [Ot15g00800]. KEGG R04859.
- citrate <-> acetate + oxaloacetate in the intracellular. citrate oxaloacetate-lyase (forming acetate from the pro-S carboxymethyl group of citrate) (EC 4.1.3.6), encoded by OT_ostta05g01760 [Ot05g01770] or OT_ostta17g02090 [Ot17g02320]. KEGG R00362.
- H(+) + succinate(2-) + cystathionine <-> L-cysteine zwitterion + O-succinyl-L-homoserinate(1-) in the intracellular. R02508 (EC 2.5.1.48), encoded by OT_ostta09g00970 [Ot09g01000]. KEGG R02508.
- H2O + cystathionine <-> homocysteine zwitterion + NH4(+) + pyruvate in the intracellular. Cystathionine L-homocysteine-lyase (deaminating) (EC 4.4.1.8), encoded by OT_ostta09g02590 [Ot09g02610]. KEGG R01285.
- pyruvate + 2-Hydroxyethyl-ThPP <-> H(+) + 2-acetyllactate + Thiamine diphosphate in the intracellular. 2-Acetolactate pyruvate-lyase (carboxylating) (EC 2.2.1.6), encoded by OT_ostta11g00540 [Ot11g00530] or OT_ostta14g00820 [Ot14g00970] or OT_ostta16g02080 [Ot16g02270]. KEGG R03050, R04672.
- CoA + pyruvate + NAD(+) <-> NADH(2-) + CO(2) + acetyl-CoA(4-) in the intracellular. pyruvate:NAD+ 2-oxidoreductase (CoA-acetylating) (EC 1.2.1.-, 1.2.1.51, 1.2.4.1, 1.8.1.4, 2.3.1.12), encoded by OT_ostta01g05560 [Ot01g05450] or OT_ostta02g04170 [Ot02g06590] or OT_ostta03g01030 [Ot03g01020] or OT_ostta04g04830 [Ot04g05070] or OT_ostta05g02900 [Ot05g03030] or OT_ostta06g02650 [Ot06g02870] or OT_ostta11g02820 [Ot11g03020]. KEGG R00209.
- acetyl-CoA(4-) + Carboxybiotin-carboxyl-carrier protein <-> malonyl-CoA(5-) + Holo-[carboxylase] in the intracellular. Acetyl-CoA:carbon-dioxide ligase (ADP-forming) (EC 6.4.1.2), encoded by OT_ostta01g03280 [Ot01g03240]. KEGG R04386.
- ATP + bicarbonate + Holo-[carboxylase] <-> Carboxybiotin-carboxyl-carrier protein + ADP + phosphate in the intracellular. biotin-carboxyl-carrier-protein:carbon-dioxide ligase (ADP-forming) (EC 6.3.4.14), encoded by OT_ostta01g03280 [Ot01g03240]. KEGG R04385.
- CoA + 2-oxoglutarate + NAD(+) <-> NADH(2-) + CO(2) + succinyl-CoA(5-) in the intracellular. 2-Oxoglutarate dehydrogenase complex (EC 1.2.1.52, 1.2.4.2, 1.8.1.4, 2.3.1.61), encoded by OT_ostta03g02250 [Ot03g02230] or OT_ostta04g04830 [Ot04g05070] or OT_ostta02g04820 [Ot06g04370] or OT_ostta11g02820 [Ot11g03020] or OT_ostta16g00520 [Ot16g00490]. KEGG R08549.
- 2 H(+) + 2-oxoglutarate + Enzyme N6-(lipoyl)lysine <-> CO(2) + [Dihydrolipoyllysine-residue succinyltransferase] S-succinyldihydrolipoyllysine in the intracellular. 2-oxoglutarate:[dihydrolipoyllysine-residue succinyltransferase]-lipoyllysine 2-oxidoreductase (decarboxylating, acceptor-succinylating) (EC 1.2.4.2), encoded by OT_ostta03g02250 [Ot03g02230] or OT_ostta04g04830 [Ot04g05070] or OT_ostta02g04820 [Ot06g04370] or OT_ostta11g02820 [Ot11g03020] or OT_ostta16g00520 [Ot16g00490]. KEGG R01700.
- NAD(+) + (2R,3S)-3-isopropylmalate(2-) <-> NADH(2-) + CO(2) + 4-methyl-2-oxopentanoate in the intracellular. RXN-13158.c (EC 1.1.1.85), encoded by OT_ostta14g02970 [Ot14g03440]. KEGG R10052.
- H2O + prop-2-ynal + NAD(+) <-> 2 H(+) + NADH(2-) + propynoate in the intracellular. 2-Propyn-1-al:NAD+ oxidoreductase (EC 1.2.1.3), encoded by OT_ostta01g04230 [Ot01g04160]. KEGG R02940.
- 3 H(+) + 2 NADH(2-) + L-histidine zwitterion <-> L-histidinol(1+) + H2O + 2 NAD(+) in the intracellular. L-Histidinol:NAD+ oxidoreductase (EC 1.1.1.23), encoded by OT_ostta01g05700 [Ot01g05580]. KEGG R01158.
- isocitrate(3-) <-> citrate in the intracellular. citrate hydroxymutase (EC 4.2.1.3), encoded by OT_ostta02g02650 [Ot02g04780]. KEGG R01324.
- H(+) + 2 Farnesyl diphosphate + NADPH <-> 2 diphosphate(3-) + squalene + NADP(+) in the intracellular. squalene synthase (EC 2.5.1.21), encoded by OT_ostta04g02080 [Ot04g02220]. KEGG R06223.
- AH2 + fumarate(2-) <-> succinate(2-) + an oxidized electron acceptor in the intracellular. succinate:acceptor oxidoreductase (EC 1.3.99.1), encoded by OT_ostta06g03120 [Ot06g03360] or OT_ostta08g02280 [Ot08g02220] or OT_ostta14g00080 [Ot14g00120] or OT_ostta15g00650 [Ot15g00650]. KEGG R00412.
- (2S)-2-isopropylmalate(2-) <-> (2R,3S)-3-isopropylmalate(2-) in the intracellular. 3-isopropylmalate dehydratase (EC 4.2.1.33), encoded by OT_ostta03g02820 [Ot03g02820]. KEGG R10170.
- glycine + L-tyrosine zwitterion + L-aspartate(1-) + L-lysinium(1+) + L-threonine zwitterion + L-isoleucine zwitterion + L-leucine zwitterion + L-valine zwitterion + L-argininium(1+) + L-asparagine zwitterion + glutamate(1-) + L-glutamine zwitterion + L-proline + L-histidine zwitterion + L-alanine zwitterion + L-serine + L-cysteine zwitterion + L-methionine zwitterion + L-phenylalanine + L-tryptophan zwitterion + AMP + GMP(3-) + CMP + UMP(2-) + dAMP + dGMP(2-) + dCMP(2-) + dTMP + glycogen + ATP -> ADP + phosphate + biomass in the biomass. BIOMASS_REACTION, no gene assigned.